A KEGG organism pathway
Organism: Brevibacterium aurantiacum (Prokaryotes > Bacteria > Actinomycetota > Brevibacterium)
The steps and any description are KEGG's general ones. This genome's genes are matched to them by orthology.

[Reaction sequence 1 (genes listed for only part of it)]
(1) L-Glutamate => 4-Aminobutanoate. Reaction R00261. No gene is listed for this step.
(2) 4-Aminobutanoate <=> Succinate semialdehyde. 4-Aminobutanoate + 2-Oxoglutarate <=> Succinate semialdehyde + L-Glutamate (R01648, EC 2.6.1.19). Catalysed by 4-aminobutyrate aminotransferase / (S)-3-amino-2-methylpropionate transaminase / 5-aminovalerate transaminase: BLSMQ_3327.
(3) Succinate semialdehyde => Succinate. Succinate semialdehyde + NAD+ + H2O <=> Succinate + NADH + H+ (R00713, EC 1.2.1.16). Catalysed by succinate-semialdehyde dehydrogenase / glutarate-semialdehyde dehydrogenase: BLSMQ_0014, BLSMQ_0091, BLSMQ_3177, BLSMQ_3195, BLSMQ_3693. Alternatively: Succinate semialdehyde + NADP+ + H2O <=> Succinate + NADPH + H+ (R00714, EC 1.2.1.16, 1.2.1.79). Catalysed by succinate-semialdehyde dehydrogenase / glutarate-semialdehyde dehydrogenase: BLSMQ_0014, BLSMQ_0091, BLSMQ_3177, BLSMQ_3195, BLSMQ_3693.

[Reaction sequence 2 (genes listed for only part of it)]
(1) Acetyl-CoA <=> Acetoacetyl-CoA. 2 Acetyl-CoA <=> CoA + Acetoacetyl-CoA (R00238, EC 2.3.1.9). Catalysed by acetyl-CoA C-acetyltransferase: BLSMQ_0191, BLSMQ_0969, BLSMQ_1768, BLSMQ_2103, BLSMQ_3696.
(2) Acetoacetyl-CoA + Acetyl-CoA => (S)-3-Hydroxy-3-methylglutaryl-CoA. Reaction R01978. No gene is listed for this step.
(3) (S)-3-Hydroxy-3-methylglutaryl-CoA => Acetoacetate + Acetyl-CoA. (S)-3-Hydroxy-3-methylglutaryl-CoA <=> Acetyl-CoA + Acetoacetate (R01360, EC 4.1.3.4). Catalysed by hydroxymethylglutaryl-CoA lyase: BLSMQ_0217, BLSMQ_0571.
(4) Acetoacetate <=> (R)-3-Hydroxybutanoate. (R)-3-Hydroxybutanoate + NAD+ <=> Acetoacetate + NADH + H+ (R01361, EC 1.1.1.30). Catalysed by 3-hydroxybutyrate dehydrogenase: BLSMQ_3674.
(5) From the product of step 3: Acetoacetate => Acetone. Reaction R01366. No gene is listed for this step.

[Further reactions]
  Acetoacetate <=> Acetoacetyl-CoA. Succinyl-CoA + Acetoacetate <=> Succinate + Acetoacetyl-CoA (R00410, EC 2.8.3.5). Catalysed by 3-oxoacid CoA-transferase subunit A: BLSMQ_1495; 3-oxoacid CoA-transferase subunit B: BLSMQ_1494.
  Acetoacetate => Acetoacetyl-CoA. ATP + Acetoacetate + CoA <=> AMP + Diphosphate + Acetoacetyl-CoA (R01357, EC 6.2.1.16). Catalysed by acetoacetyl-CoA synthetase: BLSMQ_1404.
  Methyl acetate => Methanol. Methyl acetate + H2O <=> Acetate + Methanol (R10705, EC 3.1.1.114). Catalysed by methyl acetate hydrolase: BLSMQ_0265.
  Succinate <=> Fumarate. Quinone + Succinate <=> Hydroquinone + Fumarate (R02164, EC 1.3.5.1). Catalysed by succinate dehydrogenase flavoprotein subunit: BLSMQ_0466, BLSMQ_2851; succinate dehydrogenase iron-sulfur subunit: BLSMQ_2852; succinate dehydrogenase cytochrome b subunit: BLSMQ_2849; succinate dehydrogenase membrane anchor subunit: BLSMQ_2850.
  Pyruvate => (S)-2-Acetolactate. (S)-2-Acetolactate + CO2 <=> 2 Pyruvate (R00226, EC 2.2.1.6). Catalysed by acetolactate synthase I/II/III large subunit: BLSMQ_0761, BLSMQ_1379, BLSMQ_2467, BLSMQ_2530, BLSMQ_2651, BLSMQ_2881, BLSMQ_2883, BLSMQ_3783; acetolactate synthase I/III small subunit: BLSMQ_2650.
  (R)-Acetoin <=> (R,R)-Butane-2,3-diol. (R,R)-Butane-2,3-diol + NAD+ <=> (R)-Acetoin + NADH + H+ (R02946, EC 1.1.1.4). Catalysed by (R,R)-butanediol dehydrogenase / meso-butanediol dehydrogenase / diacetyl reductase: BLSMQ_1383; meso-butanediol dehydrogenase / (S,S)-butanediol dehydrogenase / diacetyl reductase: BLSMQ_0228, BLSMQ_1732.
  Diacetyl => (R)-Acetoin. (R)-Acetoin + NAD+ <=> Diacetyl + NADH + H+ (R02855, EC 1.1.1.303). Catalysed by (R,R)-butanediol dehydrogenase / meso-butanediol dehydrogenase / diacetyl reductase: BLSMQ_1383; meso-butanediol dehydrogenase / (S,S)-butanediol dehydrogenase / diacetyl reductase: BLSMQ_0228, BLSMQ_1732.
  Diacetyl => (S)-Acetoin. Diacetyl + NADH + H+ <=> (S)-Acetoin + NAD+ (R09078, EC 1.1.1.304). Catalysed by meso-butanediol dehydrogenase / (S,S)-butanediol dehydrogenase / diacetyl reductase: BLSMQ_0228, BLSMQ_1732.
  (S)-Acetoin <=> (S,S)-Butane-2,3-diol. (S,S)-Butane-2,3-diol + NAD+ <=> (S)-Acetoin + NADH + H+ (R03707, EC 1.1.1.76). Catalysed by meso-butanediol dehydrogenase / (S,S)-butanediol dehydrogenase / diacetyl reductase: BLSMQ_0228, BLSMQ_1732.
  Crotonoyl-CoA <=> (S)-3-Hydroxybutanoyl-CoA. (S)-3-Hydroxybutanoyl-CoA <=> Crotonoyl-CoA + H2O (R03026, EC 4.2.1.150, 4.2.1.17). Catalysed by enoyl-CoA hydratase: BLSMQ_1273; short-chain-enoyl-CoA hydratase: BLSMQ_0152, BLSMQ_3151; 3-hydroxyacyl-CoA dehydrogenase / enoyl-CoA hydratase / 3-hydroxybutyryl-CoA epimerase: BLSMQ_0970.
  (S)-3-Hydroxybutanoyl-CoA <=> Acetoacetyl-CoA. (S)-3-Hydroxybutanoyl-CoA + NAD+ <=> Acetoacetyl-CoA + NADH + H+ (R01975, EC 1.1.1.35). Catalysed by 3-hydroxyacyl-CoA dehydrogenase / enoyl-CoA hydratase / 3-hydroxybutyryl-CoA epimerase: BLSMQ_0970.
  (S)-3-Hydroxybutanoyl-CoA <=> Acetoacetyl-CoA. (S)-3-Hydroxybutanoyl-CoA + NADP+ <=> Acetoacetyl-CoA + NADPH + H+ (R01976, EC 1.1.1.157). Catalysed by 3-hydroxybutyryl-CoA dehydrogenase: BLSMQ_0153, BLSMQ_1995.
  (S)-3-Hydroxybutanoyl-CoA <=> (R)-3-Hydroxybutanoyl-CoA (R03276, EC 5.1.2.3). Catalysed by 3-hydroxyacyl-CoA dehydrogenase / enoyl-CoA hydratase / 3-hydroxybutyryl-CoA epimerase: BLSMQ_0970.
  2-Hydroxyglutarate <=> 2-Hydroxyglutaryl-CoA. Acetyl-CoA + 2-Hydroxyglutarate <=> Acetate + 2-Hydroxyglutaryl-CoA (R04000, EC 2.8.3.12). Catalysed by glutaconate CoA-transferase, subunit A: BLSMQ_0575; glutaconate CoA-transferase, subunit B: BLSMQ_0576.
  Succinyl-CoA <=> Succinate. Succinyl-CoA + Acetate <=> Acetyl-CoA + Succinate (R10343, EC 2.8.3.18). Catalysed by succinyl-CoA:acetate CoA-transferase: BLSMQ_1446.
  meso-2,3-Butanediol <=> (S)-Acetoin. meso-2,3-Butanediol + NAD+ <=> (S)-Acetoin + NADH + H+ (R10504, EC 1.1.1.-). Catalysed by (R,R)-butanediol dehydrogenase / meso-butanediol dehydrogenase / diacetyl reductase: BLSMQ_1383.
  meso-2,3-Butanediol <=> (R)-Acetoin. meso-2,3-Butanediol + NAD+ <=> (R)-Acetoin + NADH + H+ (R10505, EC 1.1.1.-). Catalysed by meso-butanediol dehydrogenase / (S,S)-butanediol dehydrogenase / diacetyl reductase: BLSMQ_0228, BLSMQ_1732.

Name of this pathway: Butanoate metabolism - Brevibacterium aurantiacum
KEGG pathway blin00650
Class: Metabolism > Carbohydrate metabolism
